2-deoxy-D-ribose 1-phosphate degradation in Caldibacillus debilis GB1

Class: Carbohydrate degradation. Proteins placed by automatic annotation (unreviewed entries).

Sub-pathway: D-glyceraldehyde 3-phosphate and acetaldehyde from 2-deoxy-alpha-D-ribose 1-phosphate
Step 2 of 2: deoxyribose-phosphate aldolase (EC 4.1.2.4). Genes: deoC (Cdeb_00646, A0A420VED7)
  2-deoxy-D-ribose 5-phosphate = D-glyceraldehyde 3-phosphate + acetaldehyde [RHEA:12821]
